1,4-dihydroxy-2-naphthoate biosynthesis in Desulfatibacillum aliphaticivorans

Class: Quinol/quinone metabolism. Proteins placed by automatic annotation (unreviewed entries).

Sub-pathway: 1,4-dihydroxy-2-naphthoate from chorismate
Step 2 of 7: 2-succinyl-5-enolpyruvyl-6-hydroxy-3-cyclohexene-1-carboxylic-acid synthase (EC 2.2.1.9). Genes: menD (Dalk_1405, B8FA09)
  isochorismate + 2-oxoglutarate + H(+) = 5-enolpyruvoyl-6-hydroxy-2-succinyl-cyclohex-3-ene-1-carboxylate + CO2 [RHEA:25593]
Step 6 of 7: 1,4-dihydroxy-2-naphthoyl-CoA synthase (EC 4.1.3.36). Genes: menB (Dalk_1406, B8FA10)
  2-succinylbenzoyl-CoA + H(+) = 1,4-dihydroxy-2-naphthoyl-CoA + H2O [RHEA:26562]
